One subsystem of EMBL GEMs Bradyrhizobium erythrophlei GAS401, a genome-scale metabolic model of Bradyrhizobium erythrophlei GAS401: 10 reactions and 11 genes.
The model file names no subsystems; reactions are grouped by the subsystem or pathway that their identifiers have in BiGG, VMH, KEGG or MetaCyc, so a group may be only a fragment of its pathway.

1. Allantoinase, EC 3.5.2.5
   Allantoin + H2O -> Allantoate + H+  (cytosol)
   Genes: WP_072816591.1 or WP_072818773.1 or WP_072820260.1

2. Cyanate aminohydrolase, EC 4.2.1.104
   Cyanate + 3 H+ + Bicarbonate -> 2 CO2 + Ammonium  (cytosol)
   Genes: WP_072822563.1

3. GLYCL 2, EC 2.1.2.10
   CO2 + 5,10-Methylenetetrahydrofolate + Nicotinamide adenine dinucleotide - reduced + Ammonium -> Glycine + Nicotinamide adenine dinucleotide + 5,6,7,8-Tetrahydrofolate  (cytosol)
   Genes: WP_072822533.1

4. Carboxylic acid dissociation
   CO2 + H2O <-> Carbonic acid  (cytosol)
   Genes: WP_072818265.1 or WP_072824230.1

5. Nitric oxide dioxygenase, EC 1.14.12.17
   Nicotinamide adenine dinucleotide - reduced + 2 Nitric oxide + 2 O2 -> H+ + Nicotinamide adenine dinucleotide + 2 Nitrate  (cytosol)
   Genes: WP_072826514.1

6. Ferredoxin-nitrate reductase, EC 1.7.7.2
   2 H+ + Nitrate + 2 Reduced ferredoxin -> H2O + Nitrite + 2 Oxidized ferredoxin  (cytosol)
   Genes: WP_072816542.1

7. Ferredoxin-Nitrite Reductase, EC 1.7.7.1
   8 H+ + Nitrite + 6 Reduced ferredoxin -> 2 H2O + Ammonium + 6 Oxidized ferredoxin  (cytosol)
   Genes: WP_072824606.1

8. Nitric oxide dioxygenase, EC 1.14.12.17
   Nicotinamide adenine dinucleotide phosphate - reduced + 2 Nitric oxide + 2 O2 -> H+ + Nicotinamide adenine dinucleotide phosphate + 2 Nitrate  (cytosol)
   Genes: WP_072826514.1

9. Nitrite Reductase (Menaquinole-8, periplasm)
   3 Menaquinol 8 [cytosol] + 2 H+ [periplasm] + Nitrite [periplasm] -> 3 Menaquinone 8 [cytosol] + 2 H2O [periplasm] + Ammonium [periplasm]

10. Ureidoglycolate hydrolase, EC 3.5.3.19
   2 H+ + H2O + (-)-Ureidoglycolate -> CO2 + Glyoxylate + 2 Ammonium  (cytosol)
   Genes: WP_072818058.1

Genes: WP_072816591.1, WP_072818773.1, WP_072820260.1, WP_072822563.1, WP_072822533.1, WP_072818265.1, WP_072824230.1, WP_072816542.1, WP_072826514.1, WP_072824606.1, WP_072818058.1

Subsystem: Nitrogen metabolism